# Fructose and mannose metabolism - Limosilactobacillus portuensis
KEGG pathway lpor00051
Organism: Limosilactobacillus portuensis (Prokaryotes > Bacteria > Bacilli > Limosilactobacillus)
The steps and any description are KEGG's general ones. This genome's genes are matched to them by orthology.
Class: Metabolism > Carbohydrate metabolism

Reactions
D-Fructose 6-phosphate <=> D-Mannose 6-phosphate. D-Mannose 6-phosphate <=> D-Fructose 6-phosphate (R00772, EC 5.3.1.8). Catalysed by mannose-6-phosphate isomerase: manA (PRK60_04400).
D-Fructose => D-Fructose 6-phosphate. ATP + D-Fructose <=> ADP + D-Fructose 6-phosphate (R00760, EC 2.7.1.4). Catalysed by fructokinase: PRK60_08455.
D-Glyceraldehyde 3-phosphate <=> Glycerone phosphate (R01015, EC 5.3.1.1). Catalysed by triosephosphate isomerase (TIM): tpiA (PRK60_04320), tpiA (PRK60_07000).
